Integrated stress response (ISR) signaling pathway - Rahnella aquatilis CIP 78.65 = ATCC 33071
KEGG pathway raq04156
Organism: Rahnella aquatilis CIP 78.65 = ATCC 33071 (Prokaryotes > Bacteria > Enterobacteria > Rahnella)
Derived from the reference map by orthology, which does not show that the pathway is active here.
Class: Cellular Processes > Cell growth and death

[Genes]
Rahaq2_3386: molecular chaperone of HSP90 family [K04079]
Rahaq2_0511: tRNA-Met [K14230]
Rahaq2_0631: tRNA-Met [K14230]
Rahaq2_0900: tRNA-Met [K14230]
Rahaq2_0901: tRNA-Met [K14230]
Rahaq2_0902: tRNA-Met [K14230]
Rahaq2_3220: tRNA-Met [K14230]
Rahaq2_3224: tRNA-Met [K14230]
Rahaq2_3886: chaperone protein DnaK [K04043]
Rahaq2_0430: chaperonin GroL [K04077; EC 5.6.1.7]
Rahaq2_2515: uncharacterized protein involved in cation transport [K07232; EC 4.3.2.7]
